Fgf21
Organism: Mus musculus (translated from human by orthology)
Evidence: text mining, prediction, high-throughput screens or automatic expansion of pathway diagrams; not curated as such by hand
Identifier: Q9JJN1
Protein name: Fibroblast growth factor 21

Text-mined or predicted regulation:
1. Nfil3 (Nuclear factor interleukin-3-regulated protein) represses transcription of Fgf21 [ExTRI, GEREDB; PMID 20851878, 23283977]
2. Rora (Nuclear receptor ROR-alpha) induces transcription of Fgf21 [ExTRI, GEREDB; PMID 20332535, 23073827]
3. Ahr induces transcription of Fgf21 [ExTRI; PMID 24769090]
4. Bhlha15 (Class A basic helix-loop-helix protein 15) induces transcription of Fgf21 [ExTRI; PMID 24549397]
5. Nfe2l2 (Nuclear factor erythroid 2-related factor 2) induces transcription of Fgf21 [ExTRI; PMID 21852674]
6. Nr1h2 (Oxysterols receptor LXR-beta) induces transcription of Fgf21 [ExTRI; PMID 23073827]
7. Sp1 induces transcription of Fgf21 [ExTRI; PMID 23018034]
8. Stat5a (Signal transducer and activator of transcription 5A) induces transcription of Fgf21 [ExTRI; PMID 22166977]
9. Transcription factors without a cited paper, each regulates transcription of Fgf21: Cebpa, Hnf4a, Stat1 [PAZAR, DoRothEA confidence D]; Cebpb, Ctcf, E2f6, Ep300, Hdac2, Hey1, Irf1, Max, Myc, Nrf1, Rad21, Usf1, Yy1 [ENCODE-distal]